heptaprenyl diphosphate biosynthesis

Organism: Corchorus capsularis
Source: CcapsularisCyc enzyme list, placed on PMN pathways by enzyme name (computationally predicted pathway/genome database)

Reaction steps:
1. (2E,6E)-farnesyl diphosphate + 4 3-methylbut-3-en-1-yl diphosphate => all-trans-heptaprenyl diphosphate + 4 diphosphate (EC 2.5.1.30; TRANS-HEXAPRENYLTRANSTRANSFERASE-RXN)
   enzyme: heptaprenyl diphosphate synthase, encoded by CCACVL1_16562, CCACVL1_10436, CCACVL1_10888

Genes (3): CCACVL1_16562, CCACVL1_10436, CCACVL1_10888

Identifier: PWY-5807
Pathway class: All-trans Polyprenyl Diphosphate Biosynthesis
Linked pathways: (2E,6E)-farnesyl diphosphate -> trans, trans-farnesyl diphosphate biosynthesis
Evidence in the reference record: computational

Summary (from the reference record of this pathway):
In this pathway multiple units of isopentenyl diphosphate (IPP) undergo a series of polymerizations to form a polyisoprenoid chain.

The sequential addition of isoprenyl units to (2E,6E)-farnesyl diphosphate is performed by polyprenyl diphosphate synthase enzymes such as the Escherichia coli enzyme octaprenyl diphosphate synthase.

Additional isoprenoid units are added to a maximal length that is determined by the specific enzyme. Most organisms generate polyprenyl chains of predominantly one length. Once completed, the polyprenyl chain is incorporated into other molecules, such as quinones. The enzyme that attaches the polyprenyl chain to the quinone precursor molecule does not have a preference towards a particular length. Thus, the length of the polyprenyl chain in the mature quinone molecule is determined by the predominant polyprenyl diphosphate synthase enzyme of the organism.

In most organisms there is one type of a predominant quinone, with a specific polyprenyl chain length. However, most organisms also have minor amounts of quinones with a different polyprenyl chain length.

Organisms whose main quinone contains a chain of 7 isoprenyl units include some Gram-negative bacteria (for example, the gliding bacterium Flexibacter elegans and the phototroph Allochromatium vinosum strain D), but mostly Gram-positive bacteria, such as many members of the Bacillus, Staphylococcus and Listeria genera. For a review detailing the polyprenyl chain length in different bacteria, see [PMID 7022156].
